UDP-N-acetyl-alpha-D-glucosamine biosynthesis in Cognatiluteimonas weifangensis

Class: Nucleotide-sugar biosynthesis. Proteins placed by automatic annotation (unreviewed entries).

Sub-pathway: UDP-N-acetyl-alpha-D-glucosamine from N-acetyl-alpha-D-glucosamine 1-phosphate
Step 1 of 1: UDP-N-acetylglucosamine diphosphorylase (EC 2.7.7.23); glucosamine-1-phosphate N-acetyltransferase (EC 2.3.1.157). Genes: glmU (D0Y53_02110, A0A372DRD7)
  N-acetyl-alpha-D-glucosamine 1-phosphate + UTP + H(+) = UDP-N-acetyl-alpha-D-glucosamine + diphosphate [RHEA:13509]
  alpha-D-glucosamine 1-phosphate + acetyl-CoA = N-acetyl-alpha-D-glucosamine 1-phosphate + CoA + H(+) [RHEA:13725]
